Alanine, aspartate and glutamate metabolism - Shewanella mangrovisoli
KEGG pathway smay00250
Organism: Shewanella mangrovisoli (Prokaryotes > Bacteria > other Gammaproteobacteria > Shewanella)
The steps and any description are KEGG's general ones. This genome's genes are matched to them by orthology.
Class: Metabolism > Amino acid metabolism

GABA (gamma-Aminobutyrate) shunt (module M00027, partly present)
Step 1: L-Glutamate => 4-Aminobutanoate. Reaction R00261. No gene is listed for this step.
Step 2: 4-Aminobutanoate <=> Succinate semialdehyde. 4-Aminobutanoate + 2-Oxoglutarate <=> Succinate semialdehyde + L-Glutamate (R01648, EC 2.6.1.19). Catalysed by 4-aminobutyrate aminotransferase / (S)-3-amino-2-methylpropionate transaminase / 5-aminovalerate transaminase: gabT (K0H60_15475).
Step 3: Succinate semialdehyde => Succinate. Succinate semialdehyde + NAD+ + H2O <=> Succinate + NADH + H+ (R00713, EC 1.2.1.16). Catalysed by succinate-semialdehyde dehydrogenase / glutarate-semialdehyde dehydrogenase: gabD (K0H60_15480). Alternatively: Succinate semialdehyde + NADP+ + H2O <=> Succinate + NADPH + H+ (R00714, EC 1.2.1.16, 1.2.1.79). Catalysed by succinate-semialdehyde dehydrogenase / glutarate-semialdehyde dehydrogenase: gabD.

Further reactions
  L-Glutamate <=> Ammonia + 2-Oxoglutarate. L-Glutamate + NAD+ + H2O <=> 2-Oxoglutarate + Ammonia + NADH + H+ (R00243, EC 1.4.1.2). Catalysed by glutamate dehydrogenase: K0H60_09250.
  L-Glutamate <=> Ammonia + 2-Oxoglutarate. L-Glutamate + NADP+ + H2O <=> 2-Oxoglutarate + Ammonia + NADPH + H+ (R00248, EC 1.4.1.13). Catalysed by glutamate synthase (NADPH) large chain: gltB (K0H60_15270); glutamate synthase (NADPH) small chain: K0H60_15275.
  L-Glutamine + 2-Oxoglutarate => L-Glutamate. 2 L-Glutamate + NADP+ <=> L-Glutamine + 2-Oxoglutarate + NADPH + H+ (R00114, EC 1.4.1.13). Catalysed by glutamate synthase (NADPH) large chain: gltB; glutamate synthase (NADPH) small chain: K0H60_15275.
  L-Glutamate => L-Glutamine. ATP + L-Glutamate + Ammonia <=> ADP + Orthophosphate + L-Glutamine (R00253, EC 6.3.1.2). Catalysed by glutamine synthetase: glnA (K0H60_01820), K0H60_15510.
  L-Glutamine => Ammonia + L-Glutamate. L-Glutamine + H2O <=> L-Glutamate + Ammonia (R00256, EC 3.5.1.2, 6.3.5.5). Catalysed by glutaminase: glsB (K0H60_06345); carbamoyl-phosphate synthase large subunit: carB (K0H60_05115); carbamoyl-phosphate synthase small subunit: carA (K0H60_05110).
  L-Glutamine => Carbamoyl phosphate. 2 ATP + L-Glutamine + HCO3- + H2O <=> 2 ADP + Orthophosphate + L-Glutamate + Carbamoyl phosphate (R00575, EC 6.3.5.5). Catalysed by carbamoyl-phosphate synthase large subunit: carB; carbamoyl-phosphate synthase small subunit: carA.
  L-Glutamine => D-Glucosamine 6-phosphate. L-Glutamine + D-Fructose 6-phosphate <=> L-Glutamate + D-Glucosamine 6-phosphate (R00768, EC 2.6.1.16). Catalysed by glutamine---fructose-6-phosphate transaminase (isomerizing): glmS (K0H60_00125), K0H60_15585.
  L-Glutamine => 5-Phosphoribosylamine. 5-Phosphoribosylamine + Diphosphate + L-Glutamate <=> L-Glutamine + 5-Phospho-alpha-D-ribose 1-diphosphate + H2O (R01072, EC 2.4.2.14). Catalysed by amidophosphoribosyltransferase: purF (K0H60_07735).
  (S)-1-Pyrroline-5-carboxylate <=> L-Glutamate. (S)-1-Pyrroline-5-carboxylate + NAD+ + 2 H2O <=> L-Glutamate + NADH + H+ (R00707, EC 1.2.1.88). Catalysed by RHH-type transcriptional regulator, proline utilization regulon repressor / proline dehydrogenase / delta 1-pyrroline-5-carboxylate dehydrogenase: putA (K0H60_04370).
  (S)-1-Pyrroline-5-carboxylate <=> L-Glutamate. (S)-1-Pyrroline-5-carboxylate + NADP+ + 2 H2O <=> L-Glutamate + NADPH + H+ (R00708, EC 1.2.1.88). Catalysed by RHH-type transcriptional regulator, proline utilization regulon repressor / proline dehydrogenase / delta 1-pyrroline-5-carboxylate dehydrogenase: putA.
  L-Alanine <=> Pyruvate. L-Alanine + 2-Oxoglutarate <=> Pyruvate + L-Glutamate (R00258, EC 2.6.1.2). Catalysed by alanine-synthesizing transaminase: K0H60_10770.
  Pyruvate => L-Alanine. L-Alanine + NAD+ + H2O <=> Pyruvate + Ammonia + NADH + H+ (R00396, EC 1.4.1.1). Catalysed by alanine dehydrogenase: ald (K0H60_10340).
  L-Alanine => Pyruvate. L-Alanine + Glyoxylate <=> Pyruvate + Glycine (R00369, EC 2.6.1.44). Catalysed by alanine-glyoxylate transaminase / serine-glyoxylate transaminase / serine-pyruvate transaminase: K0H60_02095.
  L-Aspartate <=> Oxaloacetate. L-Aspartate + 2-Oxoglutarate <=> Oxaloacetate + L-Glutamate (R00355, EC 2.6.1.1). Catalysed by aspartate aminotransferase: K0H60_10025.
  L-Aspartate => Oxaloacetate. L-Aspartate + H2O + Oxygen <=> Oxaloacetate + Ammonia + Hydrogen peroxide (R00357, EC 1.4.3.16). Catalysed by L-aspartate oxidase: nadB (K0H60_15195).
  L-Asparagine => L-Aspartate. L-Asparagine + H2O <=> L-Aspartate + Ammonia (R00485, EC 3.5.1.1). Catalysed by L-asparaginase: ansA (K0H60_09970); L-asparaginase / beta-aspartyl-peptidase: K0H60_09595.
  L-Aspartate <=> L-Asparagine. ATP + L-Aspartate + L-Glutamine + H2O <=> AMP + Diphosphate + L-Asparagine + L-Glutamate (R00578, EC 6.3.5.4). Catalysed by asparagine synthase (glutamine-hydrolysing): asnB (K0H60_12875).
  L-Aspartate => N6-(1,2-Dicarboxyethyl)-AMP. GTP + IMP + L-Aspartate <=> GDP + Orthophosphate + N6-(1,2-Dicarboxyethyl)-AMP (R01135, EC 6.3.4.4). Catalysed by adenylosuccinate synthase: K0H60_03795, K0H60_05705.
  N6-(1,2-Dicarboxyethyl)-AMP => Fumarate. N6-(1,2-Dicarboxyethyl)-AMP <=> Fumarate + AMP (R01083, EC 4.3.2.2). Catalysed by adenylosuccinate lyase: purB (K0H60_09050).
  L-Aspartate => N-Carbamoyl-L-aspartate. Carbamoyl phosphate + L-Aspartate <=> Orthophosphate + N-Carbamoyl-L-aspartate (R01397, EC 2.1.3.2). Catalysed by aspartate carbamoyltransferase catalytic subunit: K0H60_15370.
  L-Aspartate => N-(L-Arginino)succinate. ATP + L-Citrulline + L-Aspartate <=> AMP + Diphosphate + N-(L-Arginino)succinate (R01954, EC 6.3.4.5). Catalysed by argininosuccinate synthase: K0H60_19480.
  N-(L-Arginino)succinate => Fumarate. N-(L-Arginino)succinate <=> Fumarate + L-Arginine (R01086, EC 4.3.2.1). Catalysed by argininosuccinate lyase: argH (K0H60_19475).
